Mycolic acid biosynthesis - Martelella mediterranea
KEGG pathway mmed00074
Organism: Martelella mediterranea (Prokaryotes > Bacteria > Alphaproteobacteria > Martelella)
The steps and any description are KEGG's general ones. This genome's genes are matched to them by orthology.
Class: Metabolism > Lipid metabolism

Reactions
  Malonyl-CoA + Acyl-carrier protein => Malonyl-[acyl-carrier protein]. Malonyl-CoA + Acyl-carrier protein <=> CoA + Malonyl-[acyl-carrier protein] (R01626, EC 2.3.1.39). Catalysed by [acyl-carrier-protein] S-malonyltransferase: Mame_01543, fabD (Mame_02670).
  Apo-[acyl-carrier protein] => Acyl-carrier protein. CoA + Apo-[acyl-carrier protein] <=> Adenosine 3',5'-bisphosphate + Acyl-carrier protein (R01625, EC 2.7.8.7). Catalysed by holo-[acyl-carrier protein] synthase: acpS (Mame_03073).

Other genes on the map
  acpP (Mame_02672): Acyl carrier protein [K02078]
  acpA_1 (Mame_03091): Acyl carrier protein [K02078]
  acpA_2 (Mame_03093): Acyl carrier protein [K02078]
